MapMan bin: lipid metabolism > FA synthesis and FA elongation > ACP protein
Species: Eucalyptus grandis
Database: MapMan bin assignment (MapMan 3, Phytozome 201)
Identifier: 11.1.12
Parent bin: lipid metabolism > FA synthesis and FA elongation

Genes assigned to this bin (10):
LOC104425630, LOC104415031, EUGRSUZ_H03718, EUGRSUZ_H03763, LOC104445587, LOC104444504, EUGRSUZ_H03757, LOC104453548, EUGRSUZ_F02836, EUGRSUZ_H03739
